Organism: Arabidopsis thaliana
Source: MapMan bin assignment (MapMan store resource 532)

Genes assigned to this bin (34):
CPK27, CPK29, CPK30, CPK9, CPK7, CPK2, CDPK9, CPK6, CPK13, CPK28, CPK31, CPK1, CPK16, CDPK6, CPK19, CPK5, CDPK2, CPK15, CPK21, CPK32, CPK26, CPK24, CPK17, CDPK19, CPK33,
CPK22, CDPK1, CPK20, CPK25, CPK34, CPK4, CPK23, CPK18, CPK14

MapMan bin: Protein modification > phosphorylation > CAMK protein kinase superfamily > protein kinase (CDPK)
Identifier: 18.4.5.4
Parent bin: Protein modification > phosphorylation > CAMK protein kinase superfamily
